L-tryptophan degradation via kynurenine pathway in Arthrobacter ulcerisalmonis

Class: Amino-acid degradation. Proteins placed by automatic annotation (unreviewed entries).

Sub-pathway: L-kynurenine from L-tryptophan
Step 1 of 2: tryptophan 2,3-dioxygenase (EC 1.13.11.11). Genes: kynA (PSET11_02547, A0A3P5XNV2)
  L-tryptophan + O2 = N-formyl-L-kynurenine [RHEA:24536]
